Organism: Gossypium hirsutum
Source: MapMan bin assignment (PLAZA 5.0)

Genes assigned to this bin (3):
- Gohir.A11G093300
- Gohir.A06G141040
- Gohir.D11G098300

MapMan bin: Protein biosynthesis > ribosome biogenesis > rRNA biosynthesis > RNA endonuclease (FCF1)
Identifier: 17.1.1.7
Parent bin: Protein biosynthesis > ribosome biogenesis > rRNA biosynthesis
